Organism: Oryza sativa ssp. japonica
Source: MapMan bin assignment (PLAZA 5.0)

Genes assigned to this bin (1):
- LOC4335959 (kinetochore protein SPC24 homolog)

MapMan bin: Cell cycle organisation > mitosis and meiosis > chromosome segregation > kinetochore proteins > NDC80 outer kinetochore complex > component MUN/SPC24
Identifier: 13.3.2.3.2.4
Parent bin: Cell cycle organisation > mitosis and meiosis > chromosome segregation > kinetochore proteins > NDC80 outer kinetochore complex
